A KEGG organism pathway
Organism: Pseudomonas danubii JDS02PS016
The steps and any description are KEGG's general ones. This genome's genes are matched to them by orthology.
Only part of this genome's gene assignments is listed here.

[Reaction sequence 1 (genes listed for only part of it)]
1) Glycine + Lipoylprotein => [Protein]-S8-aminomethyldihydrolipoyllysine + CO2. Reaction R03425.
2) [Protein]-S8-aminomethyldihydrolipoyllysine + Tetrahydrofolate <=> Dihydrolipoylprotein + 5,10-Methylenetetrahydrofolate + Ammonia (R04125, EC 2.1.2.10). Catalysed by glycine cleavage system T protein (aminomethyltransferase): gcvT (PFZ56_04230), gcvT (PFZ56_28395).
3) Dihydrolipoylprotein <=> Lipoylprotein. Dihydrolipoylprotein + NAD+ <=> Lipoylprotein + NADH + H+ (R03815, EC 1.8.1.4). Catalysed by dihydrolipoyl dehydrogenase: lpdA (PFZ56_07200), lpdA (PFZ56_14385), lpdA (PFZ56_18420).
4) From the substrate of step 2: Glycine + Tetrahydrofolate => Ammonia + 5,10-Methylenetetrahydrofolate. Glycine + Tetrahydrofolate + NAD+ <=> 5,10-Methylenetetrahydrofolate + Ammonia + CO2 + NADH + H+ (R01221, EC 1.4.1.27). Catalysed by dihydrolipoyl dehydrogenase: lpdA; glycine cleavage system T protein (aminomethyltransferase): gcvT.

[Further reactions]
  Pyruvate + Thiamin diphosphate => 2-(alpha-Hydroxyethyl)thiamine diphosphate. Pyruvate + Thiamin diphosphate <=> 2-(alpha-Hydroxyethyl)thiamine diphosphate + CO2 (R00014, EC 1.2.4.1). Catalysed by pyruvate dehydrogenase E1 component: aceE (PFZ56_08370).
  2-(alpha-Hydroxyethyl)thiamine diphosphate + Enzyme N6-(lipoyl)lysine <=> [Dihydrolipoyllysine-residue acetyltransferase] S-acetyldihydrolipoyllysine + Thiamin diphosphate (R03270, EC 1.2.4.1). Catalysed by pyruvate dehydrogenase E1 component: aceE.
  Enzyme N6-(dihydrolipoyl)lysine <=> Enzyme N6-(lipoyl)lysine. Enzyme N6-(dihydrolipoyl)lysine + NAD+ <=> Enzyme N6-(lipoyl)lysine + NADH + H+ (R07618, EC 1.8.1.4). Catalysed by dihydrolipoyl dehydrogenase: lpdA.
  [Dihydrolipoyllysine-residue succinyltransferase] S-glutaryldihydrolipoyllysine => Enzyme N6-(dihydrolipoyl)lysine + Glutaryl-CoA. Glutaryl-CoA + Enzyme N6-(dihydrolipoyl)lysine <=> CoA + [Dihydrolipoyllysine-residue succinyltransferase] S-glutaryldihydrolipoyllysine (R02571, EC 2.3.1.61). Catalysed by 2-oxoglutarate dehydrogenase E2 component (dihydrolipoamide succinyltransferase): odhB (PFZ56_14380).
  [Dihydrolipoyllysine-residue succinyltransferase] S-succinyldihydrolipoyllysine => Succinyl-CoA + Enzyme N6-(dihydrolipoyl)lysine. Succinyl-CoA + Enzyme N6-(dihydrolipoyl)lysine <=> CoA + [Dihydrolipoyllysine-residue succinyltransferase] S-succinyldihydrolipoyllysine (R02570, EC 2.3.1.61). Catalysed by 2-oxoglutarate dehydrogenase E2 component (dihydrolipoamide succinyltransferase): odhB.

Name of this pathway: Lipoic acid metabolism - Pseudomonas danubii JDS02PS016
KEGG pathway pdan00785
Class: Metabolism > Metabolism of cofactors and vitamins
